Organism: Paraphotobacterium marinum NSCS20N07D, genome GCF_002216855.1 (Gammaproteobacteria); 2 of 3 orthologous groups of one pathway present.

- ThrB, Homoserine kinase (COG0083; EC 2.7.1.39): CF386_RS04615 (WP_089073247.1, 323 aa)
  L-homoserine + ATP = O-phospho-L-homoserine + ADP + H(+)
- ThrC, Threonine synthase (COG0498; EC 4.2.3.1): CF386_RS04620 (WP_089073248.1, 294 aa), CF386_RS04625 (WP_089073249.1, 129 aa)
  O-phospho-L-homoserine + H2O = L-threonine + phosphate
Not found in this genome: SrkA (COG2334)

Pathway or system: Threonine biosynthesis.
